L-tryptophan degradation via kynurenine pathway in Colobus angolensis palliatus

Class: Amino-acid degradation. Proteins placed by automatic annotation (unreviewed entries).

Sub-pathway: L-kynurenine from L-tryptophan
Step 1 of 2: tryptophan 2,3-dioxygenase (EC 1.13.11.11). Genes: TDO2 (A0A2K5JYA6)
  L-tryptophan + O2 = N-formyl-L-kynurenine [RHEA:24536]
